Gallimonas_merdigallinarum_corn_gapFilled_adapted (ParkinsonLab/Chicken_microbiome): odd iso-branched-chain fatty acid biosynthesis
Organism: Candidatus Gallimonas merdigallinarum
4 reactions and 1 gene.

reaction | equation | compartment | EC | gene rule | PMID
L-Leucine:2-oxoglutarate aminotransferase | 2-Oxoglutarate + L-Leucine ⇌ L-Glutamate + 4MOP | cytosol | 2.6.1.6, 2.6.1.42 | - | -
L-Valine:2-oxoglutarate aminotransferase | 2-Oxoglutarate + L-Valine ⇌ L-Glutamate + 3-Methyl-2-oxobutanoate | cytosol | 2.6.1.6, 2.6.1.42 | - | -
L-Isoleucine:2-oxoglutarate aminotransferase | 2-Oxoglutarate + L-Isoleucine ⇌ L-Glutamate + 3MOP | cytosol | 2.6.1.6, 2.6.1.42 | - | -
Dodecanoyl-[acyl-carrier-protein] hydrolase | H2O + Dodecanoyl-ACP → H+ + ddca + ACP | cytosol | 3.1.2.21 | k141_755_2_2002 | -